D-ribose degradation in Parascardovia denticolens DSM 10105 = JCM 12538

Class: Carbohydrate metabolism. Proteins placed by automatic annotation (unreviewed entries).

Sub-pathway: D-ribose 5-phosphate from beta-D-ribopyranose
Step 2 of 2: ribokinase (EC 2.7.1.15). Genes: rbsK (HMPREF0620_1261, E6K2M2)
  D-ribose + ATP = D-ribose 5-phosphate + ADP + H(+) [RHEA:13697]
